L-lysine biosynthesis via AAA pathway in Rhizopus azygosporus

Class: Amino-acid biosynthesis. Proteins placed by automatic annotation (unreviewed entries).

Sub-pathway: L-alpha-aminoadipate from 2-oxoglutarate
Step 1 of 5: homocitrate synthase (EC 2.3.3.14). Genes: LYS21 (CU097_005840, A0A367K0K4)
  acetyl-CoA + 2-oxoglutarate + H2O = (2R)-homocitrate + CoA + H(+) [RHEA:12929]
Step 3 of 5: homoaconitate hydratase (EC 4.2.1.36). Genes: LYS4 (CU097_008477, A0A367JHB9)
  (2R,3S)-homoisocitrate = cis-homoaconitate + H2O [RHEA:15485]

Sub-pathway: L-lysine from L-alpha-aminoadipate (fungal route)
Step 1 of 3: L-2-aminoadipate reductase (EC 1.2.1.95); L-aminoadipate-semialdehyde dehydrogenase (EC 1.2.1.31). Genes: LYS2 (CU097_002790, A0A367JFA1)
  (S)-2-amino-6-oxohexanoate + AMP + diphosphate + NADP(+) = L-2-aminoadipate + NADPH + ATP + H(+) [RHEA:46936]
  (S)-2-amino-6-oxohexanoate + NAD(+) + H2O = L-2-aminoadipate + NADH + 2 H(+) [RHEA:12308]
  (S)-2-amino-6-oxohexanoate + NADP(+) + H2O = L-2-aminoadipate + NADPH + 2 H(+) [RHEA:12304]
Step 3 of 3: saccharopine dehydrogenase (NAD(+), L-lysine-forming) (EC 1.5.1.7). Genes: LYS1 (CU097_009640, A0A367J933)
  L-saccharopine + NAD(+) + H2O = L-lysine + 2-oxoglutarate + NADH + H(+) [RHEA:12440]
